TRNA-queuosine biosynthesis in Geobacillus subterraneus

Class: tRNA modification. Proteins placed by automatic annotation (unreviewed entries).

Member: preQ1 synthase (EC 1.7.1.13). Genes: queF (GsuE55_17530, A0A679FLV1)
  7-aminomethyl-7-carbaguanine + 2 NADP(+) = 7-cyano-7-carbaguanine + 2 NADPH + 3 H(+) [RHEA:13409]
Member: tRNA-guanosine(34) preQ1 transglycosylase (EC 2.4.2.29). Genes: tgt (GsuE55_02870, A0A679FRQ2)
  7-aminomethyl-7-carbaguanine + guanosine(34) in tRNA = 7-aminomethyl-7-carbaguanosine(34) in tRNA + guanine [RHEA:24104]
Member: S-adenosylmethionine:tRNA ribosyltransferase-isomerase (EC 2.4.99.17). Genes: queA (GsuE55_02860, A0A679FIE7)
  7-aminomethyl-7-carbaguanosine(34) in tRNA + S-adenosyl-L-methionine = epoxyqueuosine(34) in tRNA + adenine + L-methionine + 2 H(+) [RHEA:32155]
Member: epoxyqueuosine reductase (EC 1.17.99.6). Genes: queG (GsuE55_35430, A0A679FRF5)
  epoxyqueuosine(34) in tRNA + AH2 = queuosine(34) in tRNA + A + H2O [RHEA:32159]
